Organism: Tarenaya hassleriana
Source: MapMan bin assignment (PLAZA 5.0)

GDP-D-mannose (5):
THA.LOC104806548, THA.LOC104824291, THA.LOC104805421, THA.LOC104814870, THA.LOC104810049

GDP-L-fucose (4):
THA.LOC104826596, THA.LOC104812192, THA.LOC104815884, THA.LOC104821321

UDP-D-glucuronic acid (11):
THA.LOC104821096, THA.LOC104811729, THA.LOC104814581, THA.LOC104823891, THA.LOC104822019, THA.LOC104818338, THA.LOC104808371, THA.LOC104805124, THA.LOC104821007, THA.LOC104805508, THA.LOC104809171

UDP-D-galacturonic acid (9):
THA.LOC104808695, THA.LOC104804801, THA.LOC104801479, THA.LOC104803522, THA.LOC104813858, THA.LOC104826954, THA.LOC104814110, THA.LOC104817244, THA.LOC104813267

UDP-D-xylose (13):
THA.LOC104798839, THA.LOC104799450, THA.LOC104799528, THA.LOC104800000, THA.LOC104800650, THA.LOC104802173, THA.LOC104805404, THA.LOC104807015, THA.LOC104810790, THA.LOC104810889, THA.LOC104815733, THA.LOC104826402, THA.LOC104827551

Rhamnose (6):
THA.LOC104823569, THA.LOC104810424, THA.LOC104822576, THA.LOC104812303, THA.LOC104809430, THA.LOC104808084

UDP-L-arabinose (12):
THA.LOC104802982, THA.LOC104827131, THA.LOC104816723, THA.LOC104806245, THA.LOC104810997, THA.LOC104810630, THA.LOC104814338, THA.LOC104812693, THA.LOC104820278, THA.LOC104802597, THA.LOC104827179, THA.LOC104820988

UDP-D-glucose 4-epimerase (5):
THA.LOC104809329, THA.LOC104809414, THA.LOC104815119, THA.LOC104817634, THA.LOC104818090

UDP-N-acetylglucosamine (7):
THA.LOC104798559, THA.LOC104798598, THA.LOC104808730, THA.LOC104814353, THA.LOC104814429, THA.LOC104820979, THA.LOC104821617

MapMan bin: Carbohydrate metabolism > nucleotide sugar biosynthesis
Identifier: 3.13
Parent bin: Carbohydrate metabolism
Child terms with annotated genes: Carbohydrate metabolism > nucleotide sugar biosynthesis > GDP-D-mannose biosynthesis (5); Carbohydrate metabolism > nucleotide sugar biosynthesis > GDP-L-fucose biosynthesis (4); Carbohydrate metabolism > nucleotide sugar biosynthesis > UDP-D-glucuronic acid biosynthesis (11); Carbohydrate metabolism > nucleotide sugar biosynthesis > UDP-D-galacturonic acid biosynthesis (9); Carbohydrate metabolism > nucleotide sugar biosynthesis > UDP-D-xylose biosynthesis (13); Carbohydrate metabolism > nucleotide sugar biosynthesis > nucleotide rhamnose biosynthesis (6); Carbohydrate metabolism > nucleotide sugar biosynthesis > UDP-L-arabinose biosynthesis (12); Carbohydrate metabolism > nucleotide sugar biosynthesis > UDP-D-glucose 4-epimerase (5); Carbohydrate metabolism > nucleotide sugar biosynthesis > UDP-N-acetylglucosamine biosynthesis (7)
